Organism: Aegilops tauschii
Source: MapMan bin assignment (PLAZA 5.0)

Genes assigned to this bin (1):
- AET3Gv20429800

MapMan bin: Protein biosynthesis > organelle machinery > plastidial ribosome > large ribosomal subunit proteome > component psPSRP5
Identifier: 17.7.2.1.32
Parent bin: Protein biosynthesis > organelle machinery > plastidial ribosome > large ribosomal subunit proteome
